EIF5A hypusination in Methanosarcina horonobensis HB-1 = JCM 15518

Class: Protein modification. Proteins placed by automatic annotation (unreviewed entries).

Member: deoxyhypusine synthase (EC 2.5.1.46). Genes: dys (MSHOH_1206, A0A0E3S8B5), dys (MSHOH_3267, A0A0E3WWK4)
  [eIF5A protein]-L-lysine + spermidine = [eIF5A protein]-deoxyhypusine + propane-1,3-diamine [RHEA:33299]
